Hexose metabolism in Lonsdalea quercina

Class: Carbohydrate metabolism. Proteins placed by automatic annotation (unreviewed entries).

Member: aldose 1-epimerase (EC 5.1.3.3). Genes: SAMN02982996_00210 (A0A1H3VXC0)
  alpha-D-glucose = beta-D-glucose [RHEA:10264]
